CDP-diacylglycerol biosynthesis in Aliidiomarina minuta

Class: Phospholipid metabolism. Proteins placed by automatic annotation (unreviewed entries).

Sub-pathway: CDP-diacylglycerol from sn-glycerol 3-phosphate
Step 1 of 3: glycerol-3-phosphate 1-O-acyltransferase (EC 2.3.1.15). Genes: plsB (CWE09_08800, A0A432WAY6)
  sn-glycerol 3-phosphate + an acyl-CoA = a 1-acyl-sn-glycero-3-phosphate + CoA [RHEA:15325]
Step 2 of 3: 1-acylglycerol-3-phosphate O-acyltransferase (EC 2.3.1.51). Genes: CWE09_13745 (A0A432W191)
  a 1-acyl-sn-glycero-3-phosphate + an acyl-CoA = a 1,2-diacyl-sn-glycero-3-phosphate + CoA [RHEA:19709]
Step 3 of 3: phosphatidate cytidylyltransferase (EC 2.7.7.41). Genes: CWE09_01370 (A0A432W5R8)
  a 1,2-diacyl-sn-glycero-3-phosphate + CTP + H(+) = a CDP-1,2-diacyl-sn-glycerol + diphosphate [RHEA:16229]
